A KEGG organism pathway
Organism: Brevibacterium casei (Prokaryotes > Bacteria > Actinomycetota > Brevibacterium)
Derived from the reference map by orthology, which does not show that the pathway is active here.
Only part of this genome's gene assignments is listed here.

## Reaction sequence 1 (genes listed for only part of it)
1) 5-Phospho-alpha-D-ribose 1-diphosphate <=> 1-(5-Phospho-D-ribosyl)-ATP. 1-(5-Phospho-D-ribosyl)-ATP + Diphosphate <=> ATP + 5-Phospho-alpha-D-ribose 1-diphosphate (R01071, EC 2.4.2.17). Catalysed by ATP phosphoribosyltransferase: I6G59_13355.
2) 1-(5-Phospho-D-ribosyl)-ATP => Phosphoribosyl-AMP. Reaction R04035.
3) Phosphoribosyl-AMP => 5-(5-Phospho-D-ribosylaminoformimino)-1-(5-phosphoribosyl)-imidazole-4-carboxamide. Phosphoribosyl-AMP + H2O <=> 5-(5-Phospho-D-ribosylaminoformimino)-1-(5-phosphoribosyl)-imidazole-4-carboxamide (R04037, EC 3.5.4.19). Catalysed by phosphoribosyl-AMP cyclohydrolase: hisI (I6G59_13330).
4) 5-(5-Phospho-D-ribosylaminoformimino)-1-(5-phosphoribosyl)-imidazole-4-carboxamide <=> N-(5'-Phospho-D-1'-ribulosylformimino)-5-amino-1-(5''-phospho-D-ribosyl)-4-imidazolecarboxamide (R04640, EC 5.3.1.16). Catalysed by phosphoribosyl isomerase A: priA (I6G59_14850).
5) N-(5'-Phospho-D-1'-ribulosylformimino)-5-amino-1-(5''-phospho-D-ribosyl)-4-imidazolecarboxamide => D-erythro-1-(Imidazol-4-yl)glycerol 3-phosphate. N-(5'-Phospho-D-1'-ribulosylformimino)-5-amino-1-(5''-phospho-D-ribosyl)-4-imidazolecarboxamide + L-Glutamine <=> D-erythro-1-(Imidazol-4-yl)glycerol 3-phosphate + 1-(5'-Phosphoribosyl)-5-amino-4-imidazolecarboxamide + L-Glutamate (R04558, EC 4.3.2.10). Catalysed by imidazole glycerol-phosphate synthase subunit HisF: hisF (I6G59_13335); imidazole glycerol-phosphate synthase subunit HisH: hisH (I6G59_14855).
6) D-erythro-1-(Imidazol-4-yl)glycerol 3-phosphate => 3-(Imidazol-4-yl)-2-oxopropyl phosphate. D-erythro-1-(Imidazol-4-yl)glycerol 3-phosphate <=> 3-(Imidazol-4-yl)-2-oxopropyl phosphate + H2O (R03457, EC 4.2.1.19). Catalysed by imidazoleglycerol-phosphate dehydratase: hisB (I6G59_14865).
7) 3-(Imidazol-4-yl)-2-oxopropyl phosphate <=> L-Histidinol phosphate. Reaction R03243.
8) L-Histidinol phosphate => L-Histidinol. L-Histidinol phosphate + H2O <=> L-Histidinol + Orthophosphate (R03013, EC 3.1.3.15). Catalysed by histidinol-phosphatase: hisN (I6G59_11225).
9) L-Histidinol => L-Histidinal. L-Histidinol + NAD+ <=> L-Histidinal + NADH + H+ (R03012, EC 1.1.1.23). Catalysed by histidinol dehydrogenase: hisD (I6G59_14115).
10) L-Histidinal => L-Histidine. L-Histidinal + H2O + NAD+ <=> L-Histidine + NADH + H+ (R01163, EC 1.1.1.23). Catalysed by histidinol dehydrogenase: hisD.

## Further reactions
- L-Histidine => Urocanate. L-Histidine <=> Urocanate + Ammonia (R01168, EC 4.3.1.3). Catalysed by histidine ammonia-lyase: hutH (I6G59_05255).
- Imidazole-4-acetaldehyde => Imidazole-4-acetate. Imidazole-4-acetaldehyde + NAD+ + H2O <=> Imidazole-4-acetate + NADH + H+ (R04065, EC 1.2.1.3). Catalysed by aldehyde dehydrogenase (NAD+): I6G59_06650.

Name of this pathway: Histidine metabolism - Brevibacterium casei
KEGG pathway bcau00340
Class: Metabolism > Amino acid metabolism

## Modules complete in this genome
- Histidine biosynthesis, PRPP => histidine (M00026)
